One subsystem of AGORA2 Eggerthella lenta 1356FAA, a genome-scale metabolic model of Eggerthella lenta 1356FAA, version 2.01: 7 reactions and 12 genes.

reaction | equation | compartment | EC | gene rule | PMID
3, 4-Dihydroxyphenylethyleneglycol:NAD+ Oxidoreductase | 3,4-Dihydroxymandelaldehyde + H+ + NADH <-> 3,4-Dihydroxyphenylethyleneglycol + NAD+ | cytosol | 1.1.1.1 | Eggerthella_lenta_1356FAA.CDS.2590 or Eggerthella_lenta_1356FAA.CDS.2590_CDS | -
3-Hydroxy-L-Tyrosine Carboxy-Lyase | L-dopa + H+ -> CO2 + Dopamine | cytosol | 4.1.1.28 | Eggerthella_lenta_1356FAA.CDS.1333 or Eggerthella_lenta_1356FAA.CDS.1333_CDS | -
5 carboxy 2 oxohept 3 enedioate decarboxylation | 5-Carboxy-2-oxohept-3-enedioate + H+ -> 2-Hydroxyhepta-2-4-dienedioate + CO2 | cytosol | 4.1.1.68 | Eggerthella_lenta_1356FAA.CDS.1900 or Eggerthella_lenta_1356FAA.CDS.1900_CDS | -
prephenate dehydrogenase | NAD+ + Prephenate -> 3-(4-hydroxyphenyl)pyruvate + CO2 + NADH | cytosol | 1.3.1.12 | Eggerthella_lenta_1356FAA.CDS.505 or Eggerthella_lenta_1356FAA.CDS.505_CDS | -
Tyrosine Transaminase | 2-Oxoglutarate + L-tyrosine <-> 3-(4-hydroxyphenyl)pyruvate + L-glutamate | cytosol | 2.6.1.1, 2.6.1.5, 2.6.1.57, 2.6.1.9 | (Eggerthella_lenta_1356FAA.CDS.1796 or Eggerthella_lenta_1356FAA.CDS.1796_CDS) or (Eggerthella_lenta_1356FAA.CDS.1796_CDS or Eggerthella_lenta_1356FAA.CDS.1796) or ((Eggerthella_lenta_1356FAA.CDS.777_CDS or Eggerthella_lenta_1356FAA.CDS.777) and unknown gene) | -
PrephenateNADP+ oxidoreductase(decarboxylating) | NADP+ + Prephenate -> 3-(4-hydroxyphenyl)pyruvate + CO2 + NADPH | cytosol | 1.3.1.13 | Eggerthella_lenta_1356FAA.CDS.505_CDS or Eggerthella_lenta_1356FAA.CDS.505 | -
L-Tyrosine Carboxy-Lyase | H+ + L-tyrosine -> CO2 + Tyramine | cytosol | 4.1.1.25, 4.1.1.28 | Eggerthella_lenta_1356FAA.CDS.1333 or Eggerthella_lenta_1356FAA.CDS.1333_CDS | -

Subsystem: Tyrosine metabolism